Malonyl-CoA biosynthesis in Roseicella aquatilis

Class: Lipid metabolism. Proteins placed by automatic annotation (unreviewed entries).

Sub-pathway: malonyl-CoA from acetyl-CoA
Step 1 of 1: biotin carboxylase (EC 6.3.4.14). Genes: accC (EXY23_16880, A0A4R4DD16)
  N(6)-biotinyl-L-lysyl-[protein] + hydrogencarbonate + ATP = N(6)-carboxybiotinyl-L-lysyl-[protein] + ADP + phosphate + H(+) [RHEA:13501]
Step 1 of 1: acetyl-CoA carboxytransferase (EC 2.1.3.15). Genes: accA (EXY23_26090, A0A4R4D479), accD (EXY23_20415, A0A4R4D6W1)
  N(6)-carboxybiotinyl-L-lysyl-[protein] + acetyl-CoA = N(6)-biotinyl-L-lysyl-[protein] + malonyl-CoA [RHEA:54728]
